MapMan bin: Protein translocation > chloroplast > inner envelope TIC translocation system > redox regulon complex > component Tic32
Species: Lupinus albus
Database: MapMan bin assignment (PLAZA 5.0)
Identifier: 23.1.3.5.1
Parent bin: Protein translocation > chloroplast > inner envelope TIC translocation system > redox regulon complex

Genes assigned to this bin (3):
- Lalb_Chr02g0141161
- Lalb_Chr05g0224691
- Lalb_Chr06g0161241
